Protein homeostasis > ubiquitin-proteasome system > ubiquitin-fold protein deconjugation > ubiquitin deconjugation > UBP deubiquitinase activities > deubiquitinase (UBP26)
Solanum tuberosum, MapMan bin assignment (PLAZA 5.0)

Identifier: 19.2.3.1.1.11
Parent bin: Protein homeostasis > ubiquitin-proteasome system > ubiquitin-fold protein deconjugation > ubiquitin deconjugation > UBP deubiquitinase activities

Genes assigned to this bin (2):
- PGSC0003DMG402018450
- PGSC0003DMG401018450
